# Steroid biosynthesis - Candidatus Protochlamydia amoebophila
KEGG pathway pcu00100
Organism: Candidatus Protochlamydia amoebophila (Prokaryotes > Bacteria > Chlamydiota > Protochlamydia)
The steps and any description are KEGG's general ones. This genome's genes are matched to them by orthology.
Class: Metabolism > Lipid metabolism

Reactions:
  5-Dehydroavenasterol <=> Isofucosterol (R07487, EC 1.3.1.21). Catalysed by 7-dehydrocholesterol reductase: PC_RS05880.
  5-Dehydroepisterol <=> 24-Methylenecholesterol (R07492, EC 1.3.1.21). Catalysed by 7-dehydrocholesterol reductase: PC_RS05880.
  7-Dehydrocholesterol => Cholesterol. Cholesterol + NAD+ <=> 7-Dehydrocholesterol + NADH + H+ (R01451, EC 1.3.1.21). Catalysed by 7-dehydrocholesterol reductase: PC_RS05880.
  7-Dehydrocholesterol => Cholesterol. Cholesterol + NADP+ <=> 7-Dehydrocholesterol + NADPH + H+ (R01456, EC 1.3.1.21). Catalysed by 7-dehydrocholesterol reductase: PC_RS05880.
